EMBL GEMs Nonlabens spongiae JCM 13191: NAD Metabolism
Organism: Nonlabens spongiae JCM 13191
7 reactions and 6 genes.
The model file names no subsystems; reactions are grouped by the subsystem or pathway that their identifiers have in BiGG, VMH, KEGG or MetaCyc, so a group may be only a fragment of its pathway.

reaction | equation | compartment | EC | gene rule | PMID
Nicotinate-mononucleotide adenylyltransferase | ATP + Deamino-NAD+ + L-Glutamine + H2O => AMP + L-Glutamate + H+ + NAD+ + Diphosphate | cytosol | 6.3.5.1 | WP_085767541.1 | -
Nicotinate D-ribonucleotide synthase (ATP) | ATP + Nicotinate D-ribonucleoside => ADP + H+ + Nicotinate D-ribonucleotide | cytosol | 2.7.1.173 | WP_085765780.1 or WP_085766632.1 | -
5'-nucleotidase | H2O + Nicotinate D-ribonucleotide => Phosphate + Nicotinate D-ribonucleoside | cytosol | 3.1.3.5 | WP_085766632.1 | -
Nicotinamide ribonucleotide phosphohydrolase | H2O + NMN => Phosphate + N Ribosylnicotinamide C11H15N2O5 | cytosol | 3.1.3.5 | WP_085765780.1 or WP_085766632.1 | -
Purine nucleoside phosphorylase | Phosphate + N Ribosylnicotinamide C11H15N2O5 <=> H+ + Nicotinamide + Alpha-D-Ribose 1-phosphate | cytosol | 2.4.2.1 | WP_085766525.1 or WP_085767496.1 | -
NMN synthetase | H+ + Nicotinamide + 5-Phospho-alpha-D-ribose 1-diphosphate => NMN + Diphosphate | cytosol | 2.4.2.12 | WP_085765887.1 | -
Nucleotide phosphatase | H+ + Nicotinate + Alpha-D-Ribose 1-phosphate => Phosphate + Nicotinate D-ribonucleoside | cytosol | 2.4.2.1 | WP_085767496.1 | -

Genes: WP_085767541.1, WP_085765780.1, WP_085766632.1, WP_085765887.1, WP_085767496.1, WP_085766525.1